# Novobiocin biosynthesis - Acinetobacter junii
KEGG pathway ajn00401
Organism: Acinetobacter junii (Prokaryotes > Bacteria > other Gammaproteobacteria > Acinetobacter)
Projected from a reference pathway through KEGG orthologs, so not all of it need apply to this organism.
Only part of this genome's gene assignments is listed here.
Class: Metabolism > Biosynthesis of other secondary metabolites

[Reactions]
L-Tyrosine <=> 3-(4-Hydroxyphenyl)pyruvate. L-Tyrosine + 2-Oxoglutarate <=> 3-(4-Hydroxyphenyl)pyruvate + L-Glutamate (R00734, EC 2.6.1.1, 2.6.1.57, 2.6.1.9). Catalysed by aspartate aminotransferase: BVL33_07125; histidinol-phosphate aminotransferase: BVL33_04940; aromatic-amino-acid transaminase: BVL33_00865.
Prephenate => 3-(4-Hydroxyphenyl)pyruvate. Prephenate + NAD+ <=> 3-(4-Hydroxyphenyl)pyruvate + CO2 + NADH + H+ (R01728, EC 1.3.1.12). Catalysed by cyclohexadieny/prephenate dehydrogenase / 3-phosphoshikimate 1-carboxyvinyltransferase: BVL33_10715.
